Exchange and demand reactions in Geobacter metallireducens GS 15
Subsystem of EMBL GEMs Geobacter metallireducens GS 15, a genome-scale metabolic model of Geobacter metallireducens GS 15. It holds 137 reactions.

Boundary reactions, extracellular space, both ways: H2O; Meso-2,6-Diaminoheptanedioate; H+; 2-Oxobutanoate; 2-Phosphoglycolate; L-Leucine; 3-Methylbutanoic acid; 4-Hydroxybenzaldehyde; 4-Hydroxy-benzyl alcohol; 4-Hydroxybenzoate; Chloride; L-alanine-D-glutamate-meso-2,6-diaminoheptanedioate-D-alanine; Acetaldehyde; Acetate; Phosphate; Ammonium; 2-Oxoglutarate; L-Malate; Cys-Gly; D Arabinose; Fe3+; L-Lysine; Arsenite; Arsenate; Potassium; L-Proline; Methanol; Butanol; Butanesulfonate; Butyrate (n-C4:0); Benzyl alcohol; Benzaldehyde; Benzoate; Calcium; Citrate; Magnesium; Mn2+; Co2+; Zinc; Succinate; Formate; Oxalate; CO2; Carbon monoxide; P-Cresol; Cytosine; Cu2+; Cu+; O2; L-Cystathionine; Decanoate (n-C10:0); Dodecanoate (n-C12:0); Anode (oxidized); Anode (reduced); Outer Membrane Cytochrome c type oxidized (high potential); Outer Membrane Cytochrome c reduced (high potential); D-Galacturonate; Hexadecanoate (n-C16:0); Hexadecenoate (n-C16:1); Octadecanoate (n-C18:0); Octadecenoate (n-C18:1); Tetradecanoate (n-C14:0); Ethanolamine; Ethanesulfonate; Ethanol; H2; Fe2+; Enterochelin; Fe-enterobactin; Folate; D-Fructose; Fumarate; Sn-Glycero-3-phosphoethanolamine; L-Galactonate; D-Glucuronate; Glycerol; 3-hydroxy tetradecanoate (n-C14:0); 4-Amino-4-deoxy-L-arabinose modified core oligosaccharide lipid A (G. metallireducens, variant 1); 4-Amino-4-deoxy-L-arabinose modified core oligosaccharide lipid B (G. metallireducens, variant 1); 4-Amino-4-deoxy-L-arabinose modified core oligosaccharide lipid A (G. metallireducens, variant 2); Guanine; Hydrogen sulfide; 4-Hydroxyphenylacetate; Hypoxanthine; Taurine; Isobutyrate; Indole 3 acetaldehyde; L-Isoleucine; Isethionic acid; KDO(2)-lipid IV(A); KDO(2)-lipid IV(B); L-Cysteate; KDO(2)-lipid (A); KDO(2)-lipid (B); Maltoheptaose; Mn4+; Molybdate; Methanesulfonate; Nitrogen; Nitrite; Nitrate; Nitric oxide; Undecaprenyl diphosphate galactose-rhamnose-mannose-abequose-acetyl; Octanoate (n-C8:0); Phenylacetic acid; Phenol; (R)-Pantothenate; Propionate (n-C3:0); 1-Propanol; Pyruvate; Sulfate; Urate; L-Valine; Spermidine; D-Ribose; Sulfite; Sulfur; Sulfoacetate; Technetium(IV); Technetium(VII); Uranium(IV); Uranium(VI); Trimethylamine; Trimethylamine N-oxide; Toluene; Thiosulfate; Tetradecenoate (n-C14:1); Vanadium(IV); Vanadium(V).
Boundary reactions, cytosol, leaves the system: P-Cresol; 4-Hydroxy-benzyl alcohol; 5'-deoxyribose; Bis-molybdopterin guanine dinucleotide; Heme O; Lipoate (protein bound); Molybdopterin guanine dinucleotide; Siroheme.